MapMan bin: RNA biosynthesis > RNA polymerase II-dependent transcription > transcription co-activation > MEDIATOR complex > regulatory kinase module > component CycC
Species: Populus trichocarpa
Database: MapMan bin assignment (PLAZA 5.0)
Identifier: 15.3.4.4.4.4
Parent bin: RNA biosynthesis > RNA polymerase II-dependent transcription > transcription co-activation > MEDIATOR complex > regulatory kinase module

Genes assigned to this bin (2):
- LOC7464420 (cyclin-C1-2)
- LOC7471166 (cyclin-C1-2)
